One subsystem of Gut microbiome atlas model msp_1302, a genome-scale metabolic model of unclassified Clostridiales 5 (metagenomic species pangenome msp_1302): 6 reactions.
The model file names no subsystems; reactions are grouped by the subsystem or pathway that their identifiers have in BiGG, VMH, KEGG or MetaCyc, so a group may be only a fragment of its pathway.

1. 4-hydroxybenzoate,NADH:oxygen oxidoreductase (3-hydroxylating), EC 1.14.13.2, 1.14.13.33
   NADPH + O2 + H+ + 4-Hydroxybenzoate => H2O + NADP + Protocatechuate  (cytosol)

2. Protocatechuate:oxygen 3,4-oxidoreductase (decyclizing), EC 1.13.11.3
   O2 + Protocatechuate => 2 H+ + 3-Carboxy-cis,cis-muconate  (cytosol)

3. 2-Carboxy-2,5-dihydro-5-oxofuran-2-acetate lyase (decyclizing), EC 5.5.1.2
   4-Carboxymuconolactone <=> H+ + 3-Carboxy-cis,cis-muconate  (cytosol)

4. 4-Carboxymuconolactone carboxy-lyase, EC 4.1.1.44
   H+ + 4-Carboxymuconolactone <=> CO2 + 3-oxoadipate-enol-lactone  (cytosol)

5. 4-Carboxymethylbut-3-en-4-olide enol-lactonohydrolase, EC 3.1.1.24
   H2O + 3-oxoadipate-enol-lactone => H+ + 3-Oxoadipate  (cytosol)

6. Succinyl-CoA:3-oxoadipate CoA-transferase, EC 2.8.3.6
   Succinyl-CoA + 3-Oxoadipate <=> Succinate + 3-Oxoadipyl-CoA  (cytosol)

Subsystem: Benzoate degradation